GMP biosynthesis via salvage pathway in Sagittula marina

Class: Purine metabolism. Proteins placed by automatic annotation (unreviewed entries).

Sub-pathway: GMP from guanine
Step 1 of 1: hypoxanthine phosphoribosyltransferase (EC 2.4.2.8); xanthine phosphoribosyltransferase (EC 2.4.2.22). Genes: gpt (GGQ68_003997, A0A7W6GTZ6)
  IMP + diphosphate = hypoxanthine + 5-phospho-alpha-D-ribose 1-diphosphate [RHEA:17973]
  GMP + diphosphate = guanine + 5-phospho-alpha-D-ribose 1-diphosphate [RHEA:25424]
  XMP + diphosphate = xanthine + 5-phospho-alpha-D-ribose 1-diphosphate [RHEA:10800]
